Organism: Oropetium thomaeum
Source: MapMan bin assignment (PLAZA 5.0)

Genes assigned to this bin (1):
- Ot_Chr6_g01668

MapMan bin: Solute transport > primary active transport > V-type ATPase complex > assembly factor (VMA21)
Identifier: 24.1.1.3
Parent bin: Solute transport > primary active transport > V-type ATPase complex
